L-methionine biosynthesis via salvage pathway in Leptospira fainei serovar Hurstbridge str. BUT 6

Class: Amino-acid biosynthesis. Proteins placed by automatic annotation (unreviewed entries).

Sub-pathway: S-methyl-5-thio-alpha-D-ribose 1-phosphate from S-methyl-5'-thioadenosine (phosphorylase route)
Step 1 of 1: S-methyl-5'-thioadenosine phosphorylase (EC 2.4.2.28). Genes: mtnP (LEP1GSC058_3303, S3V9S9)
  S-methyl-5'-thioadenosine + phosphate = 5-(methylsulfanyl)-alpha-D-ribose 1-phosphate + adenine [RHEA:11852]

Sub-pathway: L-methionine from S-methyl-5-thio-alpha-D-ribose 1-phosphate
Step 1 of 6: S-methyl-5-thioribose-1-phosphate isomerase (EC 5.3.1.23). Genes: mtnA (LEP1GSC058_1828, S3V2B2)
  5-(methylsulfanyl)-alpha-D-ribose 1-phosphate = 5-(methylsulfanyl)-D-ribulose 1-phosphate [RHEA:19989]
Step 2 of 6: methylthioribulose 1-phosphate dehydratase (EC 4.2.1.109). Genes: mtnB (LEP1GSC058_0209, S3UQ02)
  5-(methylsulfanyl)-D-ribulose 1-phosphate = 5-methylsulfanyl-2,3-dioxopentyl phosphate + H2O [RHEA:15549]
Step 3 of 6: acireductone synthase (EC 3.1.3.77). Genes: mtnC (LEP1GSC058_0053, S3V3D7)
  5-methylsulfanyl-2,3-dioxopentyl phosphate + H2O = 1,2-dihydroxy-5-(methylsulfanyl)pent-1-en-3-one + phosphate [RHEA:21700]
Step 5 of 6: acireductone dioxygenase (Fe(2+)-requiring) (EC 1.13.11.54); acireductone dioxygenase (Ni(2+)-requiring) (EC 1.13.11.53). Genes: mtnD (LEP1GSC058_0210, S3UT90)
  1,2-dihydroxy-5-(methylsulfanyl)pent-1-en-3-one + O2 = 4-methylsulfanyl-2-oxobutanoate + formate + 2 H(+) [RHEA:24504]
  1,2-dihydroxy-5-(methylsulfanyl)pent-1-en-3-one + O2 = 3-(methylsulfanyl)propanoate + CO + formate + 2 H(+) [RHEA:14161]
